MapMan bin: Cellular respiration > oxidative phosphorylation > cytochrome c oxidase complex > core components > component COX5b
Species: Secale cereale
Database: MapMan bin assignment (PLAZA 5.0)
Identifier: 2.4.5.1.4
Parent bin: Cellular respiration > oxidative phosphorylation > cytochrome c oxidase complex > core components

Genes assigned to this bin (2):
- GWHGASIY015158
- GWHGASIY022114
